Pathway: One carbon pool by folate - Rhizobium esperanzae
KEGG pathway rez00670
Organism: Rhizobium esperanzae (Prokaryotes > Bacteria > Alphaproteobacteria > Rhizobium)
The steps and any description are KEGG's general ones. This genome's genes are matched to them by orthology.
Class: Metabolism > Metabolism of cofactors and vitamins

C1-unit interconversion, prokaryotes (module M00140, complete in this genome)
(1) Tetrahydrofolate <=> 5,10-Methylenetetrahydrofolate. 5,10-Methylenetetrahydrofolate + Glycine + H2O <=> Tetrahydrofolate + L-Serine (R00945, EC 2.1.2.1). Catalysed by glycine hydroxymethyltransferase: glyA (AMJ99_CH01629).
(2) 5,10-Methylenetetrahydrofolate <=> 5,10-Methenyltetrahydrofolate. 5,10-Methylenetetrahydrofolate + NADP+ <=> 5,10-Methenyltetrahydrofolate + NADPH (R01220, EC 1.5.1.5). Catalysed by methylenetetrahydrofolate dehydrogenase (NADP+) / methenyltetrahydrofolate cyclohydrolase: folD (AMJ99_CH00733).
(3) 5,10-Methenyltetrahydrofolate <=> 10-Formyltetrahydrofolate. 5,10-Methenyltetrahydrofolate + H2O <=> 10-Formyltetrahydrofolate + H+ (R01655, EC 3.5.4.9). Catalysed by methylenetetrahydrofolate dehydrogenase (NADP+) / methenyltetrahydrofolate cyclohydrolase: folD.
(4) 10-Formyltetrahydrofolate <=> Tetrahydrofolate. Tetrahydrofolate + Formate + ATP <=> ADP + Orthophosphate + 10-Formyltetrahydrofolate (R00943, EC 6.3.4.3). Catalysed by formate--tetrahydrofolate ligase: fhs (AMJ99_CH03283).

Further reactions
- 5-Methyltetrahydrofolate <=> Tetrahydrofolate. 5-Methyltetrahydrofolate + L-Homocysteine <=> Tetrahydrofolate + L-Methionine (R00946, EC 2.1.1.13). Catalysed by 5-methyltetrahydrofolate--homocysteine methyltransferase: metH (AMJ99_CH03071).
- Tetrahydrofolate <=> 5,10-Methylenetetrahydrofolate. [Protein]-S8-aminomethyldihydrolipoyllysine + Tetrahydrofolate <=> Dihydrolipoylprotein + 5,10-Methylenetetrahydrofolate + Ammonia (R04125, EC 2.1.2.10). Catalysed by glycine cleavage system T protein (aminomethyltransferase): gcvT (AMJ99_CH02373).
- 5,10-Methylenetetrahydrofolate <=> Dihydrofolate. dUMP + 5,10-Methylenetetrahydrofolate <=> Dihydrofolate + dTMP (R02101, EC 2.1.1.45). Catalysed by thymidylate synthase: thyA (AMJ99_CH02962).
- Dihydrofolate <=> Tetrahydrofolate. Tetrahydrofolate + NAD+ <=> Dihydrofolate + NADH + H+ (R00936, EC 1.5.1.3). Catalysed by dihydrofolate reductase: folA (AMJ99_CH02961).
- Dihydrofolate <=> Tetrahydrofolate. Tetrahydrofolate + NADP+ <=> Dihydrofolate + NADPH + H+ (R00939, EC 1.5.1.3). Catalysed by dihydrofolate reductase: folA.
- 5,10-Methylenetetrahydrofolate => 5-Methyltetrahydrofolate. 5-Methyltetrahydrofolate + NAD+ <=> 5,10-Methylenetetrahydrofolate + NADH + H+ (R07168, EC 1.5.1.54). Catalysed by methylenetetrahydrofolate reductase (NADH): metF (AMJ99_CH03038).
- 5,10-Methenyltetrahydrofolate => Folinic acid. Folinic acid <=> 5,10-Methenyltetrahydrofolate + H2O (R02300, EC 2.1.2.10). Catalysed by glycine cleavage system T protein (aminomethyltransferase): gcvT.
- Folinic acid => 5,10-Methenyltetrahydrofolate. ATP + Folinic acid + H+ <=> ADP + Orthophosphate + 5,10-Methenyltetrahydrofolate (R02301, EC 6.3.3.2). Catalysed by 5-formyltetrahydrofolate cyclo-ligase: AMJ99_CH03740.
- 5,10-Methenyltetrahydrofolate => Tetrahydrofolate. 5'-Phosphoribosylglycinamide + 5,10-Methenyltetrahydrofolate + H2O <=> 5'-Phosphoribosyl-N-formylglycinamide + Tetrahydrofolate (R04326, EC 2.1.2.2). Catalysed by phosphoribosylglycinamide formyltransferase 1: purN (AMJ99_CH01608).
- 10-Formyltetrahydrofolate => Tetrahydrofolate. 10-Formyltetrahydrofolate + H2O <=> Formate + Tetrahydrofolate (R00944, EC 3.5.1.10). Catalysed by formyltetrahydrofolate deformylase: purU-1 (AMJ99_CH00228), purU-2 (AMJ99_PC00425).
- 10-Formyltetrahydrofolate => Tetrahydrofolate. L-Methionyl-tRNA + 10-Formyltetrahydrofolate <=> Tetrahydrofolate + N-Formylmethionyl-tRNA (R03940, EC 2.1.2.9). Catalysed by methionyl-tRNA formyltransferase: fmt (AMJ99_CH00433).
- 10-Formyltetrahydrofolate <=> Tetrahydrofolate. 10-Formyltetrahydrofolate + 5'-Phosphoribosylglycinamide <=> Tetrahydrofolate + 5'-Phosphoribosyl-N-formylglycinamide (R04325, EC 2.1.2.2). Catalysed by phosphoribosylglycinamide formyltransferase 1: purN.
- 10-Formyltetrahydrofolate <=> Tetrahydrofolate. 10-Formyltetrahydrofolate + 1-(5'-Phosphoribosyl)-5-amino-4-imidazolecarboxamide <=> Tetrahydrofolate + 1-(5'-Phosphoribosyl)-5-formamido-4-imidazolecarboxamide (R04560, EC 2.1.2.3). Catalysed by phosphoribosylaminoimidazolecarboxamide formyltransferase / IMP cyclohydrolase: purH (AMJ99_CH04391).
- Folate => Tetrahydrofolate. Tetrahydrofolate + 2 NAD+ <=> Folate + 2 NADH + 2 H+ (R00937, EC 1.5.1.3). Catalysed by dihydrofolate reductase: folA.
- Folate => Tetrahydrofolate. Tetrahydrofolate + 2 NADP+ <=> Folate + 2 NADPH + 2 H+ (R00940, EC 1.5.1.3). Catalysed by dihydrofolate reductase: folA.
- Folate <=> Dihydrofolate. Dihydrofolate + NAD+ <=> Folate + NADH + H+ (R02235, EC 1.5.1.3). Catalysed by dihydrofolate reductase: folA.
- Folate <=> Dihydrofolate. Dihydrofolate + NADP+ <=> Folate + NADPH + H+ (R02236, EC 1.5.1.3). Catalysed by dihydrofolate reductase: folA.

Modules complete in this genome
- Tetrahydrofolate biosynthesis, GTP => THF (M00126)
- C1-unit interconversion, prokaryotes (M00140)
- Betaine biosynthesis, choline => betaine (M00555)
- Glycine cleavage system (M00621)
